Cell cycle organisation > DNA replication > elongation > DNA polymerase alpha complex > primase component POLA4
Malus domestica, MapMan bin assignment (PLAZA 5.0)

Identifier: 13.2.3.1.4
Parent bin: Cell cycle organisation > DNA replication > elongation > DNA polymerase alpha complex

Genes assigned to this bin (4):
- MD06G1072700
- MD06G1105400
- MD14G1127500
- MD14G1127600
